Organism: Acinetobacter lanii. Proteins placed by automatic annotation (unreviewed entries).

Sub-pathway: precorrin-2 from uroporphyrinogen III
Step 1 of 1: uroporphyrinogen-III C-methyltransferase (EC 2.1.1.107); precorrin-2 dehydrogenase (EC 1.3.1.76); sirohydrochlorin ferrochelatase (EC 4.99.1.4). Genes: cobA (G8D99_11310, A0A6G8S671)
  uroporphyrinogen III + 2 S-adenosyl-L-methionine = precorrin-2 + 2 S-adenosyl-L-homocysteine + H(+) [RHEA:32459]
  precorrin-2 + NAD(+) = sirohydrochlorin + NADH + 2 H(+) [RHEA:15613]
  siroheme + 2 H(+) = sirohydrochlorin + Fe(2+) [RHEA:24360]

Pathway: siroheme biosynthesis (porphyrin-containing compound metabolism) in Acinetobacter lanii.
